Target: Fkrp
Organism: Mus musculus (translated from human by orthology)
Evidence: text mining, prediction, high-throughput screens or automatic expansion of pathway diagrams; not curated as such by hand
Identifier: Q8CG64
Protein name: Ribitol 5-phosphate transferase FKRP

Text-mined or predicted regulation:
Transcription factors without a cited paper, each regulates transcription of Fkrp: Cebpa, Ctcf, Egr1, Foxp1, Stat1 [PAZAR, DoRothEA confidence D]; Rfx2 [ReMap, DoRothEA confidence D]